Toluene degradation - Dechloromonas aromatica
KEGG pathway dar00623
Organism: Dechloromonas aromatica (Prokaryotes > Bacteria > Betaproteobacteria > Dechloromonas)
Derived from the reference map by orthology, which does not show that the pathway is active here.
Class: Metabolism > Xenobiotics biodegradation and metabolism

## Reactions
- Toluene => Benzyl alcohol. Benzyl alcohol + 2 Oxidized ferredoxin + H2O <=> Toluene + Oxygen + 2 Reduced ferredoxin + 2 H+ (R02550, EC 1.14.13.-). Catalysed by toluene monooxygenase system protein A: Daro_3820; toluene monooxygenase system protein B: Daro_3819; toluene monooxygenase system ferredoxin subunit: Daro_3818; toluene monooxygenase system protein D: Daro_3817; toluene monooxygenase system protein E: Daro_3816; toluene monooxygenase electron transfer component: Daro_3815.
- Toluene => o-Cresol. Toluene + Oxygen + NADH + H+ <=> o-Cresol + NAD+ + H2O (R03560, EC 1.14.13.243). Catalysed by phenol/toluene 2-monooxygenase (NADH) P3/A3: Daro_3794; phenol/toluene 2-monooxygenase (NADH) P1/A1: Daro_3796; phenol/toluene 2-monooxygenase (NADH) P2/A2: Daro_3795; phenol/toluene 2-monooxygenase (NADH) P4/A4: Daro_3793; phenol/toluene 2-monooxygenase (NADH) P5/A5: Daro_3792; phenol/toluene 2-monooxygenase (NADH) P0/A0: Daro_3797.
- o-Cresol => 2,3-Dihydroxytoluene. o-Cresol + Oxygen + NADH + H+ <=> 2,3-Dihydroxytoluene + NAD+ + H2O (R03608, EC 1.14.13.243). Catalysed by phenol/toluene 2-monooxygenase (NADH) P3/A3: Daro_3794; phenol/toluene 2-monooxygenase (NADH) P1/A1: Daro_3796; phenol/toluene 2-monooxygenase (NADH) P2/A2: Daro_3795; phenol/toluene 2-monooxygenase (NADH) P4/A4: Daro_3793; phenol/toluene 2-monooxygenase (NADH) P5/A5: Daro_3792; phenol/toluene 2-monooxygenase (NADH) P0/A0: Daro_3797.
- Toluene => 3-Cresol. Toluene + Oxygen + NADPH + H+ <=> 3-Cresol + NADP+ + H2O (R03562, EC 1.14.13.-). Catalysed by toluene monooxygenase system protein A: Daro_3820; toluene monooxygenase system protein B: Daro_3819; toluene monooxygenase system ferredoxin subunit: Daro_3818; toluene monooxygenase system protein D: Daro_3817; toluene monooxygenase system protein E: Daro_3816; toluene monooxygenase electron transfer component: Daro_3815.
- Toluene => 4-Cresol. Toluene + NADH + H+ + Oxygen <=> 4-Cresol + NAD+ + H2O (R05666, EC 1.14.13.236). Catalysed by toluene monooxygenase system protein A: Daro_3820; toluene monooxygenase system protein B: Daro_3819; toluene monooxygenase system ferredoxin subunit: Daro_3818; toluene monooxygenase system protein D: Daro_3817; toluene monooxygenase system protein E: Daro_3816; toluene monooxygenase electron transfer component: Daro_3815.
- 3-Chloro-2-methyldienelactone => 3-Chloro-2-methylmaleylacetate. 3-Chloro-2-methyldienelactone + H2O <=> 3-Chloro-2-methylmaleylacetate (R09220, EC 3.1.1.45). Catalysed by carboxymethylenebutenolidase: Daro_0181.
- 2-Chloro-5-methyl-cis-dienelactone => 2-Chloro-5-methylmaleylacetate. 2-Chloro-5-methyl-cis-dienelactone + H2O <=> 2-Chloro-5-methylmaleylacetate (R09222, EC 3.1.1.45). Catalysed by carboxymethylenebutenolidase: Daro_0181.
